# Carbohydrate metabolism > starch metabolism > granule initiation

Organism: Dioscorea dumetorum
Source: MapMan bin assignment (PLAZA 5.0)

Carbohydrate metabolism > starch metabolism > granule initiation > initiation factor (PTST2) (1):
DDU693G0038

Carbohydrate metabolism > starch metabolism > granule initiation > initiation factor (MFP1) (1):
DDU521G0329

Identifier: 3.2.1
Parent bin: Carbohydrate metabolism > starch metabolism
Child terms with annotated genes: Carbohydrate metabolism > starch metabolism > granule initiation > initiation factor (PTST2) (1); Carbohydrate metabolism > starch metabolism > granule initiation > initiation factor (MFP1) (1)
